One subsystem of AGORA2 Staphylococcus xylosus DMB3 Bh1, a genome-scale metabolic model of Staphylococcus xylosus DMB3 Bh1, version 2.01: 25 reactions and 21 genes.

reaction | equation | compartment | EC | gene rule | PMID
4-amino-4-deoxychorismate synthase | chorismate + L-glutamine -> 4-amino-4-deoxychorismate + L-glutamate | cytosol | 2.6.1.85 | g.245259.CDS.1409 or g.245259.CDS.1091 or g.245259.CDS.1456 | -
4-aminobenzoate synthase | 4-amino-4-deoxychorismate -> 4-Aminobenzoate + proton + Pyruvate | cytosol | 4.1.3.38 | g.245259.CDS.1540 | -
dihydropteroate synthase | 2-Amino-4-hydroxy-6-hydroxymethyl-7,8-dihydropteridine + 4-Aminobenzoate -> Dihydropteroate + Water | cytosol | 2.5.1.15 | g.245259.CDS.2332 | -
dihydrofolate synthase | ATP + Dihydropteroate + L-glutamate -> ADP + 7,8-Dihydrofolate + proton + hydrogenphosphate | cytosol | 6.3.2.12 | g.245259.CDS.1045 and g.245259.CDS.1045 | -
dihydrofolate reductase | 7,8-Dihydrofolate + Nicotinamide adenine dinucleotide phosphate <-> Folate + Nicotinamide adenine dinucleotide phosphate - reduced | cytosol | 1.5.1.3 | g.245259.CDS.1699 or g.245259.CDS.1085 or g.245259.CDS.115 | -
Dihydrofolate Reductase | 7,8-Dihydrofolate + proton + Nicotinamide adenine dinucleotide phosphate - reduced <-> Nicotinamide adenine dinucleotide phosphate + 5,6,7,8-Tetrahydrofolate | cytosol | 1.5.1.3 | g.245259.CDS.115 or g.245259.CDS.1699 or g.245259.CDS.1085 | -
TetrahydrofolateL-glutamate gamma-ligase (ADP-forming) | ATP + L-glutamate + 5,6,7,8-Tetrahydrofolate -> ADP + proton + hydrogenphosphate + Tetrahydrofolyl-[Glu](2) | cytosol | 6.3.2.17 | g.245259.CDS.1045 and g.245259.CDS.1045 | -
Formate-Tetrahydrofolate Ligase | ATP + Formate + 5,6,7,8-Tetrahydrofolate -> 10-Formyltetrahydrofolate + ADP + hydrogenphosphate | cytosol | 6.3.2.17 | g.245259.CDS.1263 | -
Folylpolyglutamate Synthetase (10Fthf) | 10-Formyltetrahydrofolate + ATP + 4 L-glutamate -> 10-formyltetrahydrofolate-[Glu](5) + ADP + 3 Water + proton + hydrogenphosphate | cytosol | 6.3.2.17 | g.245259.CDS.1045 and g.245259.CDS.1045 | -
formyltetrahydrofolate deformylase | 10-Formyltetrahydrofolate + Water -> Formate + proton + 5,6,7,8-Tetrahydrofolate | cytosol | 3.5.1.10 | g.245259.CDS.95 | -
Glutamate formiminotransferase (EC 2.1.2.5) @ Glutamate formyltransferase | 5-Formiminotetrahydrofolate + L-glutamate <-> N-Formimidoyl-L-glutamate + proton + 5,6,7,8-Tetrahydrofolate | cytosol | 2.1.2.5 | g.245259.CDS.1955 | -
Glycine Cleavage System | Glycine + Nicotinamide adenine dinucleotide + 5,6,7,8-Tetrahydrofolate -> Carbon dioxide + 5,10-Methylenetetrahydrofolate + Nicotinamide adenine dinucleotide - reduced + Ammonium | cytosol | 2.1.2.10 | g.245259.CDS.1145 | -
methylenetetrahydrofolate reductase NADPH2 | 5-Methyltetrahydrofolate + Nicotinamide adenine dinucleotide phosphate <-> 2 proton + 5,10-Methylenetetrahydrofolate + Nicotinamide adenine dinucleotide phosphate - reduced | cytosol | 1.5.1.20 | g.245259.CDS.2203 | -
Methylenetetrahydrofolate Dehydrogenase (NADP) | 5,10-Methylenetetrahydrofolate + Nicotinamide adenine dinucleotide phosphate <-> 5,10-Methenyltetrahydrofolate + Nicotinamide adenine dinucleotide phosphate - reduced | cytosol | 1.5.1.5 | g.245259.CDS.1307 and g.245259.CDS.1307 | -
aminomethyltransferase | 5-formyltetrahydrofolate(2-) + proton <-> Water + 5,10-Methenyltetrahydrofolate | cytosol | - | g.245259.CDS.1145 | -
Methenyltetrahydrofolate Cyclohydrolase | Water + 5,10-Methenyltetrahydrofolate <-> 10-Formyltetrahydrofolate + proton | cytosol | 3.5.4.9 | g.245259.CDS.1263 or (g.245259.CDS.1307 and g.245259.CDS.1307) | -
dihydropteroate synthase | 2-Amino-4-hydroxy-6-hydroxymethyl-7,8-dihydropteridine diphosphate + 4-Aminobenzoate -> Dihydropteroate + Diphosphate | cytosol | 2.5.1.15 | g.245259.CDS.2332 | -
alkaline phosphatase (Dihydroneopterin) | 7,8-dihydroneopterin 3-triphosphate(4-) + 3 Water -> Dihydroneopterin + 2 proton + 3 hydrogenphosphate | cytosol | 3.1.3.1 | g.245259.CDS.2500 or g.245259.CDS.734 | -
dihydroneopterin aldolase | Dihydroneopterin -> 2-Amino-4-hydroxy-6-hydroxymethyl-7,8-dihydropteridine + glycolaldehyde | cytosol | 4.1.2.25 | g.245259.CDS.2041 | -
2-amino-4-hydroxy-6-hydroxymethyldihydropteridine diphosphokinase | 2-Amino-4-hydroxy-6-hydroxymethyl-7,8-dihydropteridine + ATP -> 2-Amino-4-hydroxy-6-hydroxymethyl-7,8-dihydropteridine diphosphate + AMP + proton | cytosol | 2.7.6.3 | g.245259.CDS.2487 | -
5-Formethyltetrahydrofolate Cyclo-Ligase | 5-formyltetrahydrofolate(2-) + ATP -> ADP + 5,10-Methenyltetrahydrofolate + hydrogenphosphate | cytosol | 6.3.3.2 | g.245259.CDS.1051 | -
GTP 7, 8-8, 9-Dihydrolase | GTP + Water -> Formamidopyrimidine nucleoside triphosphate | cytosol | 3.5.4.16 | g.245259.CDS.2340 | -
Formamidopyrimidine Nucleoside Triphosphate 7, 8-8, 9-Dihydrolase | Formamidopyrimidine nucleoside triphosphate + Water -> 2,5-Diaminopyrimidine nucleoside triphosphate + Formate + proton | cytosol | 3.5.4.16 | g.245259.CDS.2340 | -
GTP 7, 8-8, 9-Dihydrolase | 2,5-Diaminopyrimidine nucleoside triphosphate -> 2,5-Diamino-6-(5-triphosphoryl-3,4-trihydroxy-2-oxopentyl)- amino-4-oxopyrimidine | cytosol | 3.5.4.16 | g.245259.CDS.2340 | -
2-Amino-4-Hydroxy-6- (Erythro-1, 2, 3-Trihydroxypropyl) Dihydropteridine Triphosphate 7, 8-8, 9-Dihydrolase | 7,8-dihydroneopterin 3-triphosphate(4-) + Water -> 2,5-Diamino-6-(5-triphosphoryl-3,4-trihydroxy-2-oxopentyl)- amino-4-oxopyrimidine | cytosol | 3.5.4.16 | g.245259.CDS.2340 | -

Genes: g.245259.CDS.1540, g.245259.CDS.1409, g.245259.CDS.1091, g.245259.CDS.1456, g.245259.CDS.2500, g.245259.CDS.734, g.245259.CDS.1699, g.245259.CDS.1085, g.245259.CDS.115, g.245259.CDS.1045, g.245259.CDS.2041, g.245259.CDS.2332, g.245259.CDS.1145, g.245259.CDS.1051, g.245259.CDS.95, g.245259.CDS.1263, g.245259.CDS.1955, g.245259.CDS.2487, g.245259.CDS.2203, g.245259.CDS.1307, g.245259.CDS.2340

Subsystem: Folate metabolism